Organism: Nocardioides albidus. Proteins placed by automatic annotation (unreviewed entries).

Sub-pathway: protein N(6)-(lipoyl)lysine from octanoyl-[acyl-carrier-protein]
Step 1 of 2: lipoyl(octanoyl) transferase (EC 2.3.1.181). Genes: lipB (FHP29_10925, A0A5C4VVA1)
  octanoyl-[ACP] + L-lysyl-[protein] = N(6)-octanoyl-L-lysyl-[protein] + holo-[ACP] + H(+) [RHEA:17665]

Pathway: protein lipoylation via endogenous pathway (protein modification) in Nocardioides albidus.
